A KEGG organism pathway
Organism: Natronosporangium hydrolyticum (Prokaryotes > Bacteria > Actinomycetota > Natronosporangium)
Derived from the reference map by orthology, which does not show that the pathway is active here.

Reactions
Succinate + Quinone => Fumarate + Hydroquinone. Quinone + Succinate <=> Hydroquinone + Fumarate (R02164, EC 1.3.5.1). Catalysed by succinate dehydrogenase flavoprotein subunit: JQS43_20280; succinate dehydrogenase iron-sulfur subunit: JQS43_20285.
Ubiquinone + NADH + H+ => Ubiquinol + NAD+. Ubiquinone + NADH + H+ + 4 H+ <=> Ubiquinol + NAD+ + 4 H+ (R11945, EC 7.1.1.2). Catalysed by NADH-quinone oxidoreductase subunit A: JQS43_21580, JQS43_23095; NADH-quinone oxidoreductase subunit B: JQS43_23090, JQS43_02745; NADH-quinone oxidoreductase subunit C: JQS43_23085; NADH-quinone oxidoreductase subunit D: JQS43_23080, JQS43_01270; NADH-quinone oxidoreductase subunit E: nuoE (JQS43_23075); NADH-quinone oxidoreductase subunit F: nuoF (JQS43_23070); NADH-quinone oxidoreductase subunit G: JQS43_23065; NADH-quinone oxidoreductase subunit H: nuoH (JQS43_23060), JQS43_02755; NADH-quinone oxidoreductase subunit I: nuoI (JQS43_23055), JQS43_02765; NADH-quinone oxidoreductase subunit J: JQS43_23050, JQS43_02770; NADH-quinone oxidoreductase subunit K: nuoK (JQS43_23045), nuoK (JQS43_02775); NADH-quinone oxidoreductase subunit L: nuoL (JQS43_23040), JQS43_02780; NADH-quinone oxidoreductase subunit M: JQS43_23035, JQS43_02785; NADH-quinone oxidoreductase subunit N: nuoN (JQS43_23030), JQS43_02790.

Other genes on the map
JQS43_17215: NAD(P)/FAD-dependent oxidoreductase [K03885; EC 1.6.5.9]
JQS43_21760: NAD(P)/FAD-dependent oxidoreductase [K03885; EC 1.6.5.9]
JQS43_24780: FAD-dependent oxidoreductase [K03885; EC 1.6.5.9]
JQS43_07595: FAD-dependent oxidoreductase [K03885; EC 1.6.5.9]
JQS43_10180: NAD(P)/FAD-dependent oxidoreductase [K03885; EC 1.6.5.9]
JQS43_07845: Rieske (2Fe-2S) protein [K03890; EC 7.1.1.8]
JQS43_07840: cytochrome bc complex cytochrome b subunit [K03891; EC 7.1.1.8]
JQS43_07850: c-type cytochrome [K03889; EC 7.1.1.8]
JQS43_14715: protoheme IX farnesyltransferase [K02257; EC 2.5.1.141]
JQS43_18290: cytochrome c oxidase subunit 4 [K27109; EC 7.1.1.9]
JQS43_07855: heme-copper oxidase subunit III [K02276; EC 7.1.1.9]
ctaD (JQS43_04140): cytochrome c oxidase subunit I [K02274; EC 7.1.1.9]
coxB (JQS43_18295): cytochrome c oxidase subunit II [K02275; EC 7.1.1.9]
JQS43_14520: heme A synthase [K02259; EC 1.17.99.9]
JQS43_06990: cytochrome ubiquinol oxidase subunit I [K00425; EC 7.1.1.7]
cydB (JQS43_06995): cytochrome d ubiquinol oxidase subunit II [K00426; EC 7.1.1.7]
JQS43_05845: F0F1 ATP synthase subunit alpha [K02111; EC 7.1.2.2, 7.2.2.1]
atpD (JQS43_05855): F0F1 ATP synthase subunit beta [K02112; EC 7.1.2.2, 7.2.2.1]
JQS43_05850: F0F1 ATP synthase subunit gamma [K02115]
JQS43_05840: F0F1 ATP synthase subunit delta [K02113]
JQS43_05870: F0F1 ATP synthase subunit epsilon [K02114]
atpB (JQS43_05825): F0F1 ATP synthase subunit A [K02108]
JQS43_15410: hypothetical protein [K02109]
JQS43_05835: F0F1 ATP synthase subunit B [K02109]
JQS43_05830: F0F1 ATP synthase subunit C [K02110]
JQS43_24170: inorganic diphosphatase [K01507; EC 3.6.1.1]
JQS43_18695: RNA degradosome polyphosphate kinase [K00937; EC 2.7.4.1]

Compounds on the reference map, across all species
H2O; ATP; NAD+; NADH; Oxygen; ADP; Orthophosphate; Diphosphate; Succinate; H+; Fumarate; Triphosphate

The pathway described above: Oxidative phosphorylation - Natronosporangium hydrolyticum
KEGG pathway nhy00190
Class: Metabolism > Energy metabolism

Modules complete in this genome
NADH:quinone oxidoreductase, prokaryotes (M00144)
Cytochrome bc1 complex respiratory unit (M00151)
Cytochrome c oxidase, prokaryotes (M00155)
F-type ATPase, prokaryotes and chloroplasts (M00157)
